GMP biosynthesis in Kaistella chaponensis

Class: Purine metabolism. Proteins placed by automatic annotation (unreviewed entries).

Sub-pathway: GMP from XMP (L-Gln route)
Step 1 of 1: GMP synthase (glutamine-hydrolyzing) (EC 6.3.5.2). Genes: guaA (SAMN05421789_10682, A0A1N7LU45)
  XMP + L-glutamine + ATP + H2O = GMP + L-glutamate + AMP + diphosphate + 2 H(+) [RHEA:11680]
